Lipid IV(A) biosynthesis in Chitinimonas taiwanensis DSM 18899

Class: Glycolipid biosynthesis. Proteins placed by automatic annotation (unreviewed entries).

Sub-pathway: lipid IV(A) from (3R)-3-hydroxytetradecanoyl-[acyl-carrier-protein] and UDP-N-acetyl-alpha-D-glucosamine
Step 1 of 6: acyl-[acyl-carrier-protein]--UDP-N-acetylglucosamine O-acyltransferase (EC 2.3.1.129). Genes: lpxA (SAMN02745887_03545, A0A1K2HRD6)
  a (3R)-hydroxyacyl-[ACP] + UDP-N-acetyl-alpha-D-glucosamine = a UDP-3-O-[(3R)-3-hydroxyacyl]-N-acetyl-alpha-D-glucosamine + holo-[ACP] [RHEA:67812]
Step 2 of 6: UDP-3-O-acyl-N-acetylglucosamine deacetylase (EC 3.5.1.108). Genes: lpxC (SAMN02745887_02981, A0A1K2HNV9)
  a UDP-3-O-[(3R)-3-hydroxyacyl]-N-acetyl-alpha-D-glucosamine + H2O = a UDP-3-O-[(3R)-3-hydroxyacyl]-alpha-D-glucosamine + acetate [RHEA:67816]
Step 4 of 6: UDP-2,3-diacylglucosamine diphosphatase (EC 3.6.1.54). Genes: lpxH (SAMN02745887_02743, A0A1K2HMT1)
  UDP-2-N,3-O-bis[(3R)-3-hydroxytetradecanoyl]-alpha-D-glucosamine + H2O = 2-N,3-O-bis[(3R)-3-hydroxytetradecanoyl]-alpha-D-glucosaminyl 1-phosphate + UMP + 2 H(+) [RHEA:25213]
Step 6 of 6: tetraacyldisaccharide 4'-kinase (EC 2.7.1.130). Genes: lpxK (SAMN02745887_01342, A0A1K2HCS6)
  a lipid A disaccharide + ATP = a lipid IVA + ADP + H(+) [RHEA:67840]
